Tartrate degradation in Aliirhizobium cellulosilyticum

Class: Carbohydrate acid metabolism. Proteins placed by automatic annotation (unreviewed entries).

Sub-pathway: 2-hydroxy-3-oxosuccinate from L-tartrate
Step 1 of 1: D-malate dehydrogenase (decarboxylating) (EC 1.1.1.83); tartrate dehydrogenase (EC 1.1.1.93); tartrate decarboxylase (EC 4.1.1.73). Genes: GGE31_004502 (A0A7W6V3K9)
  (R)-malate + NAD(+) = pyruvate + CO2 + NADH [RHEA:18365]
  tartrate + NAD(+) = 2-hydroxy-3-oxosuccinate + NADH + H(+) [RHEA:18853]
  (2R,3R)-tartrate + H(+) = (R)-glycerate + CO2 [RHEA:13317]
  (2R,3S)-tartrate + NAD(+) = 2-hydroxy-3-oxosuccinate + NADH + H(+) [RHEA:16457]
  (2R,3R)-tartrate + NAD(+) = 2-hydroxy-3-oxosuccinate + NADH + H(+) [RHEA:15209]
